Lipid A biosynthesis in Delftia acidovorans SPH-1

Genome GCF_000018665.1 (Betaproteobacteria); 9 of 9 orthologous groups present.

- LpxA, Acyl-[acyl carrier protein]--UDP-N-acetylglucosamine O-acyltransferase (COG1043; EC 2.3.1.129): DACI_RS24935 (WP_012206735.1, 265 aa)
- LpxC, UDP-3-O-acyl-N-acetylglucosamine deacetylase (COG0774; EC 3.5.1.108): DACI_RS07405 (WP_012203406.1, 307 aa)
- LpxD, UDP-3-O-[3-hydroxymyristoyl] glucosamine N-acyltransferase (COG1044; EC 2.3.1.191): DACI_RS24945 (WP_012206737.1, 335 aa), DACI_RS30905 (WP_080518163.1, 206 aa)
- LpxB, Lipid A disaccharide synthetase (COG0763; EC 2.4.1.182): DACI_RS24930 (WP_012206734.1, 396 aa)
- LpxK, Tetraacyldisaccharide-1-P 4'-kinase (Lipid A 4'-kinase) (COG1663; EC 2.7.1.130): DACI_RS18000 (WP_012205404.1, 338 aa)
- KdsA, 3-deoxy-D-manno-octulosonic acid (KDO) 8-phosphate synthase (COG2877; EC 2.5.1.55): DACI_RS25810 (WP_012206905.1, 285 aa)
- KdsB, CMP-2-keto-3-deoxyoctulosonic acid synthetase (COG1212; EC 2.7.7.38): DACI_RS17990 (WP_012205402.1, 265 aa)
- KdtA, 3-deoxy-D-manno-octulosonic-acid transferase (COG1519; EC 2.4.99.12;EC 2.4.99.13): DACI_RS19865 (WP_012205788.1, 439 aa)
- LpxP, Palmitoleoyl-ACP: Kdo2-lipid-IV acyltransferase (COG1560; EC 2.3.1.242): DACI_RS28335 (WP_012207400.1, 288 aa), DACI_RS28340 (WP_012207401.1, 283 aa)
